Siroheme biosynthesis in Mucilaginibacter gotjawali

Class: Porphyrin-containing compound metabolism. Proteins placed by automatic annotation (unreviewed entries).

Sub-pathway: sirohydrochlorin from precorrin-2
Step 1 of 1: precorrin-2 dehydrogenase (EC 1.3.1.76). Genes: cysG (MgSA37_02810, A0A0X8X2P2)
  precorrin-2 + NAD(+) = sirohydrochlorin + NADH + 2 H(+) [RHEA:15613]

Not placed at a step:
Other members. Genes: FHS11_002232 (A0A839SEU5)
